Tricarboxylic acid cycle in Microbacterium saccharophilum

Class: Carbohydrate metabolism. Proteins placed by automatic annotation (unreviewed entries).

Sub-pathway: succinyl-CoA from 2-oxoglutarate (dehydrogenase route)
Step 1 of 1: dihydrolipoyllysine-residue succinyltransferase (EC 2.3.1.61); oxoglutarate dehydrogenase (succinyl-transferring) (EC 1.2.4.2). Genes: FVP74_09580 (A0A5C8HWV7)
  N(6)-[(R)-dihydrolipoyl]-L-lysyl-[protein] + succinyl-CoA = N(6)-[(R)-S(8)-succinyldihydrolipoyl]-L-lysyl-[protein] + CoA [RHEA:15213]
  N(6)-[(R)-lipoyl]-L-lysyl-[protein] + 2-oxoglutarate + H(+) = N(6)-[(R)-S(8)-succinyldihydrolipoyl]-L-lysyl-[protein] + CO2 [RHEA:12188]

Sub-pathway: succinate from succinyl-CoA (ligase route)
Step 1 of 1: succinate--CoA ligase (ADP-forming) (EC 6.2.1.5); succinate--CoA ligase (GDP-forming) (EC 6.2.1.4). Genes: sucD (FVP74_03780, A0A5C8I7Q2), sucC (FVP74_03775, A0A5C8I8N9)
  succinate + ATP + CoA = succinyl-CoA + ADP + phosphate [RHEA:17661]
  GTP + succinate + CoA = succinyl-CoA + GDP + phosphate [RHEA:22120]

Sub-pathway: fumarate from succinate (eukaryal route)
Step 1 of 1: succinate dehydrogenase (EC 1.3.5.1). Genes: FVP74_04210 (A0A5C8I869)
  a quinone + succinate = fumarate + a quinol [RHEA:40523]

Sub-pathway: (S)-malate from fumarate
Step 1 of 1: fumarate hydratase (EC 4.2.1.2). Genes: fumC (FVP74_06575, A0A5C8I929)
  (S)-malate = fumarate + H2O [RHEA:12460]

Sub-pathway: oxaloacetate from (S)-malate (quinone route)
Step 1 of 1: malate dehydrogenase (quinone) (EC 1.1.5.4). Genes: mqo (FVP74_09235, A0A5C8I1Q3)
  (S)-malate + a quinone = a quinol + oxaloacetate [RHEA:46012]

Sub-pathway: isocitrate from oxaloacetate
Step 1 of 2: citrate synthase (unknown stereospecificity) (EC 2.3.3.16); citrate (Si)-synthase (EC 2.3.3.1). Genes: FVP74_00305 (A0A5C8I8C3), FVP74_06270 (A0A5C8I8G8)
  oxaloacetate + acetyl-CoA + H2O = citrate + CoA + H(+) [RHEA:16845]
Step 2 of 2: aconitate hydratase (EC 4.2.1.3). Genes: FVP74_11285 (A0A5C8HV97)
  citrate = D-threo-isocitrate [RHEA:10336]
